AGORA2 Allobaculum stercoricanis DSM 13633: Unassigned
Organism: Allobaculum stercoricanis DSM 13633
3 reactions and 2 genes.

1. ATP:(R)-Glycerate 3-Phosphotransferase Ec:2.7.1.31 (r0339)
   ATP + D-glycerate -> 3-Phospho-D-glycerate + ADP + H+  (cytosol)
   Genes: ALLST_RS0107970

2. Isocitrate:NADP+ Oxidoreductase (Decarboxylating) Ec:1.1.1.42 (r0422)
   Isocitrate + NADP+ <-> oxalatosuccinate(3-) + H+ + NADPH  (cytosol)
   Genes: ALLST_RS0102600

3. Oxalosuccinate:NADP+ Oxidoreductase (Decarboxylating) Ec:1.1.1.42 (r0082)
   oxalatosuccinate(3-) + H+ -> 2-Oxoglutarate + CO2  (cytosol)
   Genes: ALLST_RS0102600

Genes: ALLST_RS0102600, ALLST_RS0107970